Nitrogen metabolism in Adineta ricciae

Class: Energy metabolism. Proteins placed by automatic annotation (unreviewed entries).

Member: glutamate synthase (NADH) (EC 1.4.1.14). Genes: XAT740_LOCUS54046 (A0A816E5A0)
  2 L-glutamate + NAD(+) = L-glutamine + 2-oxoglutarate + NADH + H(+) [RHEA:13753]
